AGORA2 Clostridium saccharolyticum WM1: Arginine and proline metabolism
Organism: Clostridium saccharolyticum WM1
23 reactions and 21 genes.

- 5-Deoxyadenosine + H2O => 5-deoxyribose + Adenine in the cytosol. 5-deoxyadenosine nuclosidase, no gene assigned.
- N(2)-acetyl-L-ornithine + 2-Oxoglutarate <=> 2-acetamido-5-oxopentanoate + L-glutamate in the cytosol. acetylornithine transaminase (EC 2.6.1.11), encoded by CLOSA_RS16460.
- ATP + L-glutamate => ADP + L-Glutamate 5-phosphate in the cytosol. glutamate 5-kinase (EC 2.7.2.11), encoded by CLOSA_RS10415.
- L-Glutamate 5-phosphate + H+ + NADPH <=> L-Glutamate 5-semialdehyde + NADP+ + phosphate in the cytosol. Glutamate-5-semialdehyde dehydrogenase, reversible (EC 1.2.1.41), encoded by CLOSA_RS10400.
- N(2)-acetyl-L-ornithine + L-glutamate <=> N-acetyl-L-glutamate(2-) + Ornithine in the cytosol. ornithine transacetylase (EC 2.3.1.35), encoded by CLOSA_RS16470.
- N-acetyl-L-glutamate(2-) + ATP => N-acetyl-L-gamma-glutamyl phosphate(3-) + ADP in the cytosol. acetylglutamate kinase (EC 2.7.2.8), encoded by CLOSA_RS16465.
- S-Adenosyl-L-methionine + H+ => S-Adenosylmethioninamine + CO2 in the cytosol. Adenosylmethionine Decarboxylase (EC 4.1.1.50), no gene assigned.
- L-arginine + H+ => agmatinium(2+) + CO2 in the cytosol. arginine decarboxylase (EC 4.1.1.19), encoded by CLOSA_RS01965 or CLOSA_RS00145.
- agmatinium(2+) + H2O => N-Carbamoylputrescine + Ammonium in the cytosol. Agmantine deiminase (EC 3.5.3.12), encoded by CLOSA_RS01985.
- H2O + 2 H+ + N-Carbamoylputrescine => CO2 + Ammonium + Putrescine in the cytosol. N-Carbamoylputrescine amidase (EC 3.5.1.53), no gene assigned.
- L-Aspartate 4-semialdehyde + NADPH + Putrescine <=> Carboxyspermidine + H2O + NADP+ in the cytosol. carboxyspermidine:NADP+ oxidoreductase (EC 1.5.1.43), no gene assigned.
- Carboxyspermidine + 2 H+ => CO2 + Spermidine in the cytosol. carboxyspermidine decarboxylase (EC 4.1.1, 4.1.1.96), no gene assigned.
- ATP + CO2 + Ammonium <=> ADP + Carbamoyl phosphate + 2 H+ in the cytosol. Carbamate kinase (EC 2.7.2.2), encoded by CLOSA_RS05305 or CLOSA_RS12700.
- 2-Oxoglutarate + erythro-4-hydroxy-L-glutamate(1-) => 4-hydroxy-2-oxoglutarate(2-) + L-glutamate in the cytosol. L-Erythro-4-Hydroxyglutamate:2-Oxoglutarate Aminotransferase (EC 2.6.1.1), encoded by CLOSA_RS13065 or CLOSA_RS06425 or CLOSA_RS01850 or CLOSA_RS13205.
- 4-hydroxy-2-oxoglutarate(2-) <=> glyoxylate + Pyruvate in the cytosol. 2-dehydro-3-deoxy-phosphogluconate aldolase (EC 4.1.2.14), encoded by CLOSA_RS08385 and CLOSA_RS08385.
- 5-Methylthioadenosine + H2O => 5-Methylthio-D-ribose + Adenine in the cytosol. methylthioadenosine nucleosidase (EC 3.2.2.16), encoded by CLOSA_RS00325 and CLOSA_RS00325.
- 5-Methylthio-D-ribose + ATP => 5-Methylthio-5-deoxy-D-ribose 1-phosphate + ADP + H+ in the cytosol. 5-methylthioribose kinase (EC 2.7.1.100), encoded by CLOSA_RS18030 or CLOSA_RS09175.
- 5-Methylthio-5-deoxy-D-ribose 1-phosphate <=> 5-Methylthio-5-deoxy-D-ribulose 1-phosphate in the cytosol. 5-Methylthioribose-1-Phosphate Isomerase (EC 5.3.1.23), encoded by CLOSA_RS09180 or CLOSA_RS18025.
- 5-Methylthio-5-deoxy-D-ribulose 1-phosphate => 2,3-diketo-5-methylthio-1-phosphopentane + H2O in the cytosol. 5-Methylthio-5-Deoxy-D-Ribulose 1-Phosphate Dehydratase (EC 4.2.1.109), no gene assigned.
- 2,3-diketo-5-methylthio-1-phosphopentane + H2O + O2 => 2-keto-4-methylthiobutyrate + Formate + 2 H+ + phosphate in the cytosol. 2, 3-Diketo-5-Methylthio-1-Phosphopentane Degradation Reaction, no gene assigned.
- 2-keto-4-methylthiobutyrate + L-glutamine + H+ + NADH => L-glutamate + L-methionine + NAD+ in the cytosol. 2-keto-4-methylthiobutyrate transamination, no gene assigned.
- NADP+ + L-proline <=> 1-Pyrroline-5-carboxylate + 2 H+ + NADPH in the cytosol. L-ProlineNADP+ 5-oxidoreductase (EC 1.5.1.2), encoded by CLOSA_RS18195.
- NAD+ + L-proline => 1-Pyrroline-5-carboxylate + 2 H+ + NADH in the cytosol. L-ProlineNAD+ 5-Oxidoreductase (EC 1.5.1.2, 1.5.99.8), encoded by CLOSA_RS18195.